Carbohydrate-active enzymes of one genome, by CAZy family (locus or protein name [GenBank protein]).
Glycoside Hydrolases (GH) in 41 proteins; GlycosylTransferases (GT) in 60 proteins; Carbohydrate Esterases (CE) in 18 proteins; Auxiliary Activitys (AA) in 1 proteins; Carbohydrate-Binding Modules (CBM) in 8 proteins

GH3 (3): MKAN_16350 [AGZ51670.1]; MKAN_16760 [AGZ51743.1]; MKAN_28750 (fragment) [AGZ53842.1]
GH5 (3): MKAN_03410 [AGZ49446.1]; MKAN_22605 [AGZ52781.1]; MKAN_24360 [AGZ53078.1]
GH6 (1): MKAN_15225 [AGZ51468.1]
GH13 (5): MKAN_06250 [AGZ49920.1]; MKAN_27745 [AGZ53672.1]; MKAN_05510 [AGZ49798.1]; MKAN_15865 [AGZ51576.1]; MKAN_27740 [AGZ53671.1]
GH15 (3): MKAN_05040 [AGZ49716.1]; MKAN_08935 [AGZ50390.1]; MKAN_20390 [AGZ52397.1]
GH16 (2): MKAN_01190 [AGZ49064.1]; MKAN_17105 [AGZ51810.1]
GH18 (1): MKAN_06815 (fragment) [AGZ54067.1]
GH29 (1): MKAN_04520 [AGZ49626.1]
GH38 (1): MKAN_19425 [AGZ52218.1]
GH57 (1): MKAN_23365 [AGZ52905.1]
GH65 (2): MKAN_20325 [AGZ52384.1]; MKAN_27030 [AGZ53549.1]
GH76 (1): MKAN_17610 [AGZ51896.1]
GH77 (1): MKAN_00150 [AGZ48878.1]
GH92 (2): MKAN_03670 [AGZ49495.1]; MKAN_19110 [AGZ52163.1]
GH183 (2): MKAN_28835 [AGZ53855.1]; MKAN_13360 [AGZ51140.1]
GHnc (8): MKAN_00735 [AGZ48986.1]; MKAN_05385 [AGZ49779.1]; MKAN_06915 [AGZ50035.1]; MKAN_08470 [AGZ50307.1]; MKAN_09550 [AGZ50496.1]; MKAN_14655 [AGZ51372.1]; MKAN_04950 [AGZ49707.1]; MKAN_05775 [AGZ49839.1]
GT1 (6): MKAN_08420 [AGZ50297.1]; MKAN_23835 [AGZ52989.1]; MKAN_23840 [AGZ52990.1]; MKAN_25180 [AGZ53232.1]; MKAN_27600 [AGZ53646.1]; MKAN_15260 [AGZ51474.1]
GT2 (19): MKAN_14210 [AGZ51291.1]; MKAN_01755 [AGZ49168.1]; MKAN_12575 [AGZ51005.1]; MKAN_15580 [AGZ51529.1]; MKAN_18730 [AGZ52097.1]; MKAN_19605 [AGZ52252.1]; MKAN_20225 [AGZ52368.1]; MKAN_21175 [AGZ52537.1]; MKAN_25730 [AGZ53320.1]; MKAN_27390 [AGZ53610.1]; MKAN_27425 [AGZ53616.1]; MKAN_27435 [AGZ53618.1]; MKAN_27575 [AGZ53642.1]; MKAN_27580 [AGZ53643.1]; MKAN_27695 [AGZ53663.1]; MKAN_12985 [AGZ51074.1]; MKAN_14120 [AGZ51275.1]; MKAN_23900 [AGZ52999.1]; MKAN_14055 [AGZ51264.1]
GT4 (12): MKAN_06990 [AGZ50049.1]; MKAN_23360 [AGZ52904.1]; MKAN_16675 [AGZ51727.1]; MKAN_26055 [AGZ53378.1]; MKAN_18825 [AGZ52116.1]; MKAN_02835 [AGZ49344.1]; MKAN_08735 [AGZ50356.1]; MKAN_08765 [AGZ50362.1]; MKAN_13010 [AGZ51078.1]; MKAN_18335 [AGZ52022.1]; MKAN_23895 [AGZ52998.1]; MKAN_28985 [AGZ53884.1]
GT9 (1): MKAN_12965 [AGZ51072.1]
GT20 (1): MKAN_11580 [AGZ50827.1]
GT26 (1): MKAN_08695 [AGZ50348.1]
GT28 (1): MKAN_02690 [AGZ49316.1]
GT35 (2): MKAN_06245 [AGZ49919.1]; MKAN_28780 [AGZ53845.1]
GT39 (1): MKAN_08620 [AGZ50333.1]
GT51 (2): MKAN_12875 [AGZ51055.1]; MKAN_15160 [AGZ51458.1]
GT53 (4): MKAN_14115 [AGZ51274.1]; MKAN_14125 [AGZ51276.1]; MKAN_14130 [AGZ51277.1]; MKAN_29075 [AGZ54715.1]
GT81 (1): MKAN_07010 [AGZ50053.1]
GT83 (1): MKAN_28070 [AGZ53731.1]
GT85 (1): MKAN_14110 [AGZ51273.1]
GT87 (2): MKAN_02800 [AGZ49337.1]; MKAN_07355 (fragment) [AGZ50116.1]
GT89 (1): MKAN_14195 [AGZ51288.1]
GT119 (2): MKAN_02695 [AGZ49317.1]; MKAN_14965 [AGZ51420.1]
GTnc+GT4 (1): MKAN_08715 [AGZ50352.1]
CE1 (7): MKAN_14185 [AGZ51286.1]; MKAN_00750 [AGZ48988.1]; MKAN_09020 [AGZ50406.1]; MKAN_12945 [AGZ51068.1]; MKAN_15880 [AGZ51579.1]; MKAN_29235 (fragment) [AGZ54702.1]; MKAN_14190 [AGZ51287.1]
CE4 (1): MKAN_08045 [AGZ50231.1]
CE5 (7): MKAN_01215 [AGZ49069.1]; MKAN_01305 [AGZ49087.1]; MKAN_12950 [AGZ51069.1]; MKAN_13525 [AGZ51172.1]; MKAN_20045 [AGZ52334.1]; MKAN_20050 [AGZ52335.1]; MKAN_27950 [AGZ53709.1]
CE9 (1): MKAN_20650 [AGZ52448.1]
CE14 (2): MKAN_08115 [AGZ50245.1]; MKAN_07280 [AGZ50103.1]
AA10+CBM12 (1): MKAN_07215 [AGZ50090.1]
CBM2 (1): MKAN_01385 [AGZ49101.1]
CBM2+GH18 (1): MKAN_09720 [AGZ50529.1]
CBM13 (1): MKAN_17920 [AGZ51949.1]
CBM48+GH13 (3): MKAN_04290 [AGZ49594.1]; MKAN_06255 [AGZ49921.1]; MKAN_27750 [AGZ53673.1]
CBM50 (1): MKAN_05370 [AGZ49776.1]

Together, these records describe Mycobacterium kansasii ATCC 12478.